One subsystem of 730.26 (emmamglass/ProbioticsAndWomensHealth), a genome-scale metabolic model of Pseudactinobacillus ducreyi: 5 reactions and 2 genes.
The model file names no subsystems; reactions are grouped by the subsystem or pathway that their identifiers have in BiGG, VMH, KEGG or MetaCyc, so a group may be only a fragment of its pathway.
Gene identifiers with a prefix, such as auh:AWM75_00685, appear to be sequence matches in KEGG and can belong to other species.

- Cortol + NAD <-> Urocortisol + NADH + H+ in the cytosol. Cortol:NAD+ oxidoreductase (EC 1.1.1.53), encoded by auh:AWM75_00685.
- Cortolone + NAD <-> Urocortisone + NADH + H+ in the cytosol. Cortolone:NAD+ oxidoreductase (EC 1.1.1.53), encoded by auh:AWM75_00685.
- 3alpha,20alpha,21-Trihydroxy-5beta-pregnane-11-one + NAD <-> 5beta-Pregnane-3alpha,21-diol-11,20-dione + NADH + H+ in the cytosol. 3Alpha,20Alpha,21-Trihydroxy-5Beta-Pregnane-11-One:Nad+ Oxidoreductase (EC 1.1.1.53), encoded by auh:AWM75_00685.
- Diol + NAD <-> 3alpha-Hydroxy-5beta-pregnane-20-one + NADH + H+ in the cytosol. Pregnanediol:NAD+ oxidoreductase (EC 1.1.1.53), encoded by auh:AWM75_00685.
- Estrone 3-sulfate + H2O -> Estrone + Sulfate + H+ in the cytosol. Estrone 3-sulfate sulfohydrolase (EC 3.1.6.1, 3.1.6.2), encoded by vir:X953_15095.

Subsystem: Steroid hormone biosynthesis